One subsystem of EMBL GEMs Micromonospora yangpuensis DSM 45577, a genome-scale metabolic model of Micromonospora yangpuensis DSM 45577: 4 reactions and 3 genes.
The model file names no subsystems; reactions are grouped by the subsystem or pathway that their identifiers have in BiGG, VMH, KEGG or MetaCyc, so a group may be only a fragment of its pathway.

reaction | equation | compartment | EC | gene rule | PMID
Allantoinase | Allantoin + H2O -> Allantoate + H+ | cytosol | 3.5.2.5 | WP_091438178.1 | -
Carboxylic acid dissociation | CO2 + H2O <-> Carbonic acid | cytosol | - | WP_091441555.1 or WP_091445829.1 | -
Nitrite Reductase (Ubiquinole-8, periplasm) | 3 Ubiquinol-8 [cytosol] + 2 H+ [periplasm] + Nitrite [periplasm] -> 3 Ubiquinone-8 [cytosol] + 2 H2O [periplasm] + Ammonium [periplasm] | several | - | - | -
Ureidoglycolate hydrolase | 2 H+ + H2O + (-)-Ureidoglycolate -> CO2 + Glyoxylate + 2 Ammonium | cytosol | 3.5.3.19 | - | -

Subsystem: Nitrogen metabolism